Tryptophan metabolism - Streptomyces yangpuensis
KEGG pathway syan00380
Organism: Streptomyces yangpuensis (Prokaryotes > Bacteria > Actinomycetota > Streptomyces)
The steps and any description are KEGG's general ones. This genome's genes are matched to them by orthology.
Class: Metabolism > Amino acid metabolism

[Reactions]
  L-Tryptophan => L-Formylkynurenine. L-Tryptophan + Oxygen <=> L-Formylkynurenine (R00678, EC 1.13.11.11). Catalysed by tryptophan 2,3-dioxygenase: NRK68_18035.
  3-Hydroxy-L-kynurenine => 3-Hydroxyanthranilate. 3-Hydroxy-L-kynurenine + H2O <=> 3-Hydroxyanthranilate + L-Alanine (R02668, EC 3.7.1.3). Catalysed by kynureninase: kynU (NRK68_18040).
  3-Hydroxyanthranilate => Cinnavalininate. 2 3-Hydroxyanthranilate + 4 Oxygen <=> Cinnavalininate + 2 Superoxide + 2 Hydrogen peroxide + 2 H+ (R02670, EC 1.11.1.21, 1.11.1.6). Catalysed by catalase: NRK68_22660, NRK68_27655, NRK68_30390; catalase-peroxidase: katG (NRK68_32875), katG (NRK68_33075).
  Indole-3-acetaldehyde => Indole-3-acetate. Indole-3-acetaldehyde + NAD+ + H2O <=> Indole-3-acetate + NADH + H+ (R02678, EC 1.2.1.3). Catalysed by aldehyde dehydrogenase (NAD+): NRK68_04385, NRK68_06315, NRK68_07605, NRK68_10650, NRK68_18635, NRK68_21080.
  (Indol-3-yl)acetamide => Indole-3-acetate. (Indol-3-yl)acetamide + H2O <=> Indole-3-acetate + Ammonia (R03096, EC 3.5.1.4). Catalysed by amidase: NRK68_01190, NRK68_30070.
  L-Formylkynurenine => Formylanthranilate. L-Formylkynurenine + H2O <=> Formylanthranilate + L-Alanine (R03936, EC 3.7.1.3). Catalysed by kynureninase: kynU.
  L-Kynurenine => Anthranilate. L-Kynurenine + H2O <=> Anthranilate + L-Alanine (R00987, EC 3.7.1.3). Catalysed by kynureninase: kynU.
  2-Oxoadipate => Glutaryl-CoA. 2-Oxoadipate + CoA + NAD+ <=> Glutaryl-CoA + CO2 + NADH + H+ (R01933, EC 1.2.1.-). Catalysed by dihydrolipoyl dehydrogenase: lpdA (NRK68_09935).
  Glutaryl-CoA => Crotonoyl-CoA. Glutaryl-CoA + Electron-transferring flavoprotein <=> Crotonoyl-CoA + Reduced electron-transferring flavoprotein + CO2 (R02488, EC 1.3.8.6). Catalysed by glutaryl-CoA dehydrogenase: NRK68_07795.
  Crotonoyl-CoA => (S)-3-Hydroxybutanoyl-CoA. (S)-3-Hydroxybutanoyl-CoA <=> Crotonoyl-CoA + H2O (R03026, EC 4.2.1.17). Catalysed by enoyl-CoA hydratase: NRK68_23905; 3-hydroxyacyl-CoA dehydrogenase / enoyl-CoA hydratase / 3-hydroxybutyryl-CoA epimerase: NRK68_28555.
  (S)-3-Hydroxybutanoyl-CoA => Acetoacetyl-CoA. (S)-3-Hydroxybutanoyl-CoA + NAD+ <=> Acetoacetyl-CoA + NADH + H+ (R01975, EC 1.1.1.35). Catalysed by 3-hydroxyacyl-CoA dehydrogenase / enoyl-CoA hydratase / 3-hydroxybutyryl-CoA epimerase: NRK68_28555.
  Acetoacetyl-CoA => Acetyl-CoA. 2 Acetyl-CoA <=> CoA + Acetoacetyl-CoA (R00238, EC 2.3.1.9). Catalysed by acetyl-CoA C-acetyltransferase: NRK68_03405, NRK68_13620, NRK68_23625, NRK68_28550.
  5-Hydroxyindoleacetaldehyde => 5-Hydroxyindoleacetate. 5-Hydroxyindoleacetaldehyde + NAD+ + H2O <=> 5-Hydroxyindoleacetate + H+ + NADH (R04903, EC 1.2.1.3). Catalysed by aldehyde dehydrogenase (NAD+): NRK68_04385, NRK68_06315, NRK68_07605, NRK68_10650, NRK68_18635, NRK68_21080.

[Other genes on the map]
  NRK68_29280: NAD(P)/FAD-dependent oxidoreductase [K29126; EC 1.4.3.11]
